One subsystem of EMBL GEMs Jonesia denitrificans DSM 20603, a genome-scale metabolic model of Jonesia denitrificans DSM 20603: 13 reactions and 10 genes.
The model file names no subsystems; reactions are grouped by the subsystem or pathway that their identifiers have in BiGG, VMH, KEGG or MetaCyc, so a group may be only a fragment of its pathway.

1. 2-dehydro-3-deoxy-phosphogluconate aldolase, EC 4.1.2.55
   2-Dehydro-3-deoxy-D-gluconate 6-phosphate => Glyceraldehyde 3-phosphate + Pyruvate  (cytosol)
   Genes: WP_015772474.1

2. Transaldolase, EC 2.2.1.2
   Glyceraldehyde 3-phosphate + Sedoheptulose 7-phosphate <=> D-Erythrose 4-phosphate + D-Fructose 6-phosphate  (cytosol)
   Genes: WP_015771785.1

3. Sedoheptulose 1,7-bisphosphate D-glyceraldehyde-3-phosphate-lyase, EC 4.1.2.13
   Sedoheptulose 1,7-bisphosphate <=> Dihydroxyacetone phosphate + D-Erythrose 4-phosphate  (cytosol)

4. Transketolase, EC 2.2.1.1
   D-Erythrose 4-phosphate + D-Xylulose 5-phosphate <=> D-Fructose 6-phosphate + Glyceraldehyde 3-phosphate  (cytosol)
   Genes: WP_015771548.1

5. Transketolase, EC 2.2.1.1
   Alpha-D-Ribose 5-phosphate + D-Xylulose 5-phosphate <=> Glyceraldehyde 3-phosphate + Sedoheptulose 7-phosphate  (cytosol)
   Genes: WP_015771548.1

6. Phosphofructokinase (s7p), EC 2.7.1.11
   ATP + Sedoheptulose 7-phosphate => ADP + H+ + Sedoheptulose 1,7-bisphosphate  (cytosol)
   Genes: WP_015771512.1

7. Glucose 6-phosphate dehydrogenase, EC 1.1.1.49
   D-Glucose 6-phosphate + NADP+ <=> 6-phospho-D-glucono-1,5-lactone + H+ + NADPH  (cytosol)
   Genes: WP_015771546.1 or WP_015771861.1

8. 6-phosphogluconolactonase, EC 3.1.1.31
   6-phospho-D-glucono-1,5-lactone + H2O => 6-Phospho-D-gluconate + H+  (cytosol)
   Genes: WP_015771544.1

9. Phosphogluconate dehydrogenase, EC 1.1.1.44
   6-Phospho-D-gluconate + NADP+ => CO2 + NADPH + D-Ribulose 5-phosphate  (cytosol)
   Genes: WP_049754471.1

10. Ribulose 5-phosphate 3-epimerase, EC 5.1.3.1
   D-Ribulose 5-phosphate <=> D-Xylulose 5-phosphate  (cytosol)
   Genes: WP_015771595.1

11. Ribose-5-phosphate isomerase, EC 5.3.1.6
   Alpha-D-Ribose 5-phosphate <=> D-Ribulose 5-phosphate  (cytosol)
   Genes: WP_015771231.1

12. Glucose 6 phosphate isomerase, EC 5.3.1.9
   D-Glucose 6-phosphate <=> Beta D glucose 6 phosphate  (cytosol)

13. Beta-D-Glucose-6-phosphate NADP+ 1-oxoreductase, EC 1.1.1.49
   NADP+ + Beta D glucose 6 phosphate => 6-phospho-D-glucono-1,5-lactone + H+ + NADPH  (cytosol)
   Genes: WP_015771861.1

Subsystem: Pentose phosphate pathway